Organism: Jeotgalibacillus soli. Proteins placed by automatic annotation (unreviewed entries).

Sub-pathway: 1-deoxy-D-xylulose 5-phosphate from D-glyceraldehyde 3-phosphate and pyruvate
Step 1 of 1: 1-deoxy-D-xylulose-5-phosphate synthase (EC 2.2.1.7). Genes: dxs (KP78_33150, A0A0C2VIM8)
  D-glyceraldehyde 3-phosphate + pyruvate + H(+) = 1-deoxy-D-xylulose 5-phosphate + CO2 [RHEA:12605]

Pathway: 1-deoxy-D-xylulose 5-phosphate biosynthesis (metabolic intermediate biosynthesis) in Jeotgalibacillus soli.
